Organism: Medicago truncatula
Source: MapMan bin assignment (PLAZA 5.0)

Genes assigned to this bin (1):
- Medtr4g129150

MapMan bin: RNA processing > RNA modification > N6-threonylcarbamoylation > tRNA adenine-N6-methyltransferase
Identifier: 16.5.2.4
Parent bin: RNA processing > RNA modification > N6-threonylcarbamoylation
